Organism: Streptomyces griseoruber. Proteins placed by automatic annotation (unreviewed entries).

Member: trehalose-phosphatase (EC 3.1.3.12). Genes: AQJ64_26570 (A0A101STP9)
  alpha,alpha-trehalose 6-phosphate + H2O = alpha,alpha-trehalose + phosphate [RHEA:23420]
Other members. Genes: AQJ64_01595 (A0A101TA76)

Pathway: trehalose biosynthesis (glycan biosynthesis) in Streptomyces griseoruber.
